RNA degradation - Brochothrix campestris
KEGG pathway bcam03018
Organism: Brochothrix campestris (Prokaryotes > Bacteria > Bacilli > Brochothrix)
Projected from a reference pathway through KEGG orthologs, so not all of it need apply to this organism.
Only part of this genome's gene assignments is listed here.
Class: Genetic Information Processing > Folding, sorting and degradation

Genes:
  rho (ACJYYY_00920): transcription termination factor Rho [K03628]
  dnaK (ACJYYY_08760): molecular chaperone DnaK [K04043]
  groL (ACJYYY_08925): chaperonin GroEL [K04077; EC 5.6.1.7]
